RNA biosynthesis > transcriptional regulation > transcription factor (SBP)
Eragrostis curvula, MapMan bin assignment (PLAZA 5.0)

Identifier: 15.5.18
Parent bin: RNA biosynthesis > transcriptional regulation

Genes assigned to this bin (30):
EJB05_03313, EJB05_03738, EJB05_12397, EJB05_17895, EJB05_17906, EJB05_24537, EJB05_24572, EJB05_25303, EJB05_27274, EJB05_27282, EJB05_27291, EJB05_27863, EJB05_30952, EJB05_35473, EJB05_38133, EJB05_38134, EJB05_38470, EJB05_39973, EJB05_41054, EJB05_41066, EJB05_41810, EJB05_42226, EJB05_43522, EJB05_43534, EJB05_47527,
EJB05_47529, EJB05_48066, EJB05_48316, EJB05_48361, EJB05_53123
